One subsystem of EMBL GEMs Loktanella hongkongensis DSM 17492, a genome-scale metabolic model of Loktanella hongkongensis DSM 17492: 20 reactions and 19 genes.
The model file names no subsystems; reactions are grouped by the subsystem or pathway that their identifiers have in BiGG, VMH, KEGG or MetaCyc, so a group may be only a fragment of its pathway.

1. Adenylosuccinate synthase, EC 6.3.4.4
   L-Aspartate + GTP + IMP -> N6-(1,2-Dicarboxyethyl)-AMP + GDP + 2 H+ + Phosphate  (cytosol)
   Genes: WP_017929012.1

2. Adenylsuccinate lyase, EC 4.3.2.2
   N6-(1,2-Dicarboxyethyl)-AMP <-> AMP + Fumarate  (cytosol)
   Genes: WP_017928803.1

3. Adenylosuccinate lyase, EC 4.3.2.2
   (S)-2-[5-Amino-1-(5-phospho-D-ribosyl)imidazole-4-carboxamido]succinate <-> 5-Amino-1-(5-Phospho-D-ribosyl)imidazole-4-carboxamide + Fumarate  (cytosol)
   Genes: WP_017928803.1

4. Phosphoribosylaminoimidazolecarboxamide formyltransferase, EC 2.1.2.3
   10-Formyltetrahydrofolate + 5-Amino-1-(5-Phospho-D-ribosyl)imidazole-4-carboxamide <-> 5-Formamido-1-(5-phospho-D-ribosyl)imidazole-4-carboxamide + 5,6,7,8-Tetrahydrofolate  (cytosol)
   Genes: WP_017927961.1

5. IMP cyclohydrolase, EC 3.5.4.10
   H2O + IMP <-> 5-Formamido-1-(5-phospho-D-ribosyl)imidazole-4-carboxamide  (cytosol)
   Genes: WP_017927961.1

6. Phosphoribosylglycinamide formyltransferase, EC 2.1.2.2
   10-Formyltetrahydrofolate + N1-(5-Phospho-D-ribosyl)glycinamide <-> N2-Formyl-N1-(5-phospho-D-ribosyl)glycinamide + H+ + 5,6,7,8-Tetrahydrofolate  (cytosol)
   Genes: WP_017928499.1

7. Phosphoribosylformylglycinamidine synthase, EC 6.3.5.3
   ATP + N2-Formyl-N1-(5-phospho-D-ribosyl)glycinamide + L-Glutamine + H2O -> ADP + 2-(Formamido)-N1-(5-phospho-D-ribosyl)acetamidine + L-Glutamate + H+ + Phosphate  (cytosol)
   Genes: WP_017928368.1

8. Phosphoribosylaminoimidazole synthase, EC 6.3.3.1
   ATP + 2-(Formamido)-N1-(5-phospho-D-ribosyl)acetamidine -> ADP + 5-amino-1-(5-phospho-D-ribosyl)imidazole + 2 H+ + Phosphate  (cytosol)
   Genes: WP_017928498.1

9. Aspartate carbamoyltransferase, EC 2.1.3.2
   L-Aspartate + Carbamoyl phosphate -> N-Carbamoyl-L-aspartate + H+ + Phosphate  (cytosol)
   Genes: WP_017929551.1

10. Dihydroorotase, EC 3.5.2.3
   (S)-Dihydroorotate + H2O <-> N-Carbamoyl-L-aspartate + H+  (cytosol)
   Genes: WP_017928299.1 or WP_017929552.1

11. CTP synthase (glutamine), EC 6.3.4.2
   ATP + L-Glutamine + H2O + UTP -> ADP + CTP + L-Glutamate + 2 H+ + Phosphate  (cytosol)
   Genes: WP_017929010.1

12. Dihydroorotic acid (menaquinone-8)
   (S)-Dihydroorotate + Menaquinone 8 -> Menaquinol 8 + Orotate  (cytosol)

13. Orotate phosphoribosyltransferase, EC 2.4.2.10
   Orotidine 5'-phosphate + Diphosphate <-> Orotate + 5-Phospho-alpha-D-ribose 1-diphosphate  (cytosol)
   Genes: WP_026147454.1

14. Glutamine phosphoribosyldiphosphate amidotransferase, EC 2.4.2.14
   L-Glutamine + H2O + 5-Phospho-alpha-D-ribose 1-diphosphate -> L-Glutamate + Diphosphate + 5-Phospho-beta-D-ribosylamine  (cytosol)
   Genes: WP_017927416.1

15. Phosphoribosylglycinamide synthase, EC 6.3.4.13
   ATP + Glycine + 5-Phospho-beta-D-ribosylamine <-> ADP + N1-(5-Phospho-D-ribosyl)glycinamide + H+ + Phosphate  (cytosol)
   Genes: WP_017927151.1 or WP_017928498.1

16. IMP dehydrogenase, EC 1.1.1.205
   H2O + IMP + Nicotinamide adenine dinucleotide -> H+ + Nicotinamide adenine dinucleotide - reduced + Xanthosine 5'-phosphate  (cytosol)
   Genes: WP_017928764.1 or WP_081610613.1

17. GMP synthase, EC 6.3.5.2
   ATP + Ammonium + Xanthosine 5'-phosphate -> AMP + GMP + 2 H+ + Diphosphate  (cytosol)
   Genes: WP_017929000.1

18. GMP synthase, EC 6.3.5.2
   ATP + L-Glutamine + H2O + Xanthosine 5'-phosphate -> AMP + L-Glutamate + GMP + 2 H+ + Diphosphate  (cytosol)
   Genes: WP_017928522.1 or WP_017929000.1

19. Orotidine-5'-phosphate decarboxylase, EC 4.1.1.23
   H+ + Orotidine 5'-phosphate -> CO2 + UMP  (cytosol)
   Genes: WP_017927580.1

20. Phosphoribosylaminoimidazolesuccinocarboxamide synthase, EC 6.3.2.6
   5-amino-1-(5-phospho-D-ribosyl)imidazole-4-carboxylate + L-Aspartate + ATP -> (S)-2-[5-Amino-1-(5-phospho-D-ribosyl)imidazole-4-carboxamido]succinate + ADP + H+ + Phosphate  (cytosol)
   Genes: WP_017928720.1

Genes: WP_017928803.1, WP_017929012.1, WP_017927961.1, WP_017929551.1, WP_017929010.1, WP_017928299.1, WP_017929552.1, WP_017928499.1, WP_017927416.1, WP_017929000.1, WP_017928522.1, WP_017928764.1, WP_081610613.1, WP_017927580.1, WP_026147454.1, WP_017927151.1, WP_017928498.1, WP_017928720.1, WP_017928368.1

Subsystem: Purine and Pyrimidine Biosynthesis